Pathway: Ascorbate and aldarate metabolism - Clostridium bornimense
KEGG pathway clt00053
Organism: Clostridium bornimense (Prokaryotes > Bacteria > Clostridia > Clostridium)
The steps and any description are KEGG's general ones. This genome's genes are matched to them by orthology.
Class: Metabolism > Carbohydrate metabolism

Reactions
UDP-glucose => UDP-glucuronate. UDP-glucose + H2O + 2 NAD+ <=> UDP-glucuronate + 2 NADH + 2 H+ (R00286, EC 1.1.1.22). Catalysed by UDPglucose 6-dehydrogenase: ywqF (CM240_2077).
D-Glucuronolactone <=> D-Glucarate. D-Glucuronolactone + NAD+ + 2 H2O <=> D-Glucarate + NADH + H+ (R02957, EC 1.2.1.3). Catalysed by aldehyde dehydrogenase (NAD+): ywdH (CM240_0331).
2,5-Dioxopentanoate <=> 2-Oxoglutarate. 2,5-Dioxopentanoate + NADP+ + H2O <=> 2-Oxoglutarate + NADPH + H+ (R00264, EC 1.2.1.3). Catalysed by aldehyde dehydrogenase (NAD+): ywdH.
